699240.12 (emmamglass/Bacterial_Pathogens_GENRE_Database): Phenylpropanoid biosynthesis
Organism: Candidatus Lachnocurva vaginae
3 reactions and 2 genes.
The model file names no subsystems; reactions are grouped by the subsystem or pathway that their identifiers have in BiGG, VMH, KEGG or MetaCyc, so a group may be only a fragment of its pathway.
Gene identifiers with a prefix, such as now:GBF35_11770, appear to be sequence matches in KEGG and can belong to other species.

1. Beta-D-Glucosyl-2-Coumarinate Glucohydrolase (rxn33569_c), EC 3.2.1.21
   beta-D-Glucosyl-2-coumarinate + H2O <=> 2-Coumarinate + beta-D-Glucose  (cytosol)
   Genes: now:GBF35_11770

2. S-Adenosyl-L-Methionine:Caffeoyl-Coa 3-O-Methyltransferase (rxn33703_c), EC 2.1.1.104
   5-Hydroxyferuloyl-CoA + S-Adenosyl-L-methionine <=> Sinapoyl-CoA + S-Adenosyl-homocysteine + H+  (cytosol)
   Genes: bce:BC4378

3. rxn42024_c, EC 2.3.1.133
   CoA => 4-Coumaroyl-CoA + Quinate  (cytosol)